Phenylalanine metabolism - Sphingobium sp. TKS
KEGG pathway spht00360
Organism: Sphingobium sp. TKS (Prokaryotes > Bacteria > Alphaproteobacteria > Sphingobium)
Projected from a reference pathway through KEGG orthologs, so not all of it need apply to this organism.
Class: Metabolism > Amino acid metabolism

Trans-cinnamate degradation, trans-cinnamate => acetyl-CoA (module M00545, partly present)
1) trans-Cinnamate => cis-3-(3-Carboxyethenyl)-3,5-cyclohexadiene-1,2-diol. trans-Cinnamate + Oxygen + NADH + H+ <=> cis-3-(3-Carboxyethenyl)-3,5-cyclohexadiene-1,2-diol + NAD+ (R06783, EC 1.14.12.19). Catalysed by 3-phenylpropionate/trans-cinnamate dioxygenase ferredoxin reductase component: K426_08890, K426_22114; 3-phenylpropionate/trans-cinnamate dioxygenase ferredoxin component: K426_28220, K426_28400.
2) cis-3-(3-Carboxyethenyl)-3,5-cyclohexadiene-1,2-diol => trans-2,3-Dihydroxycinnamate. cis-3-(3-Carboxyethenyl)-3,5-cyclohexadiene-1,2-diol + NAD+ <=> trans-2,3-Dihydroxycinnamate + NADH + H+ (R06785, EC 1.3.1.87). Catalysed by 2,3-dihydroxy-2,3-dihydrophenylpropionate dehydrogenase: K426_22019.
3) From the substrate of step 1: trans-Cinnamate => trans-3-Hydroxycinnamate. Reaction R06781. No gene is listed for this step.
4) trans-3-Hydroxycinnamate => trans-2,3-Dihydroxycinnamate. Reaction R06787. No gene is listed for this step.
5) trans-2,3-Dihydroxycinnamate => 2-Hydroxy-6-ketononatrienedioate. trans-2,3-Dihydroxycinnamate + Oxygen <=> 2-Hydroxy-6-ketononatrienedioate (R06788, EC 1.13.11.16). Catalysed by 2,3-dihydroxyphenylpropionate 1,2-dioxygenase: mhpB (K426_04870), mhpB (K426_12685), mhpB (K426_18710).
6) 2-Hydroxy-6-ketononatrienedioate => 2-Hydroxy-2,4-pentadienoate. 2-Hydroxy-6-ketononatrienedioate + H2O <=> 2-Hydroxy-2,4-pentadienoate + Fumarate (R06789, EC 3.7.1.14). Catalysed by 2-hydroxy-6-oxonona-2,4-dienedioate hydrolase: K426_04865, K426_12680, K426_15850, K426_18715.
7) 2-Hydroxy-2,4-pentadienoate => 4-Hydroxy-2-oxopentanoate. 2-Hydroxy-2,4-pentadienoate + H2O <=> 4-Hydroxy-2-oxopentanoate (R02601, EC 4.2.1.80). Catalysed by 2-keto-4-pentenoate hydratase: K426_04850, K426_12665, K426_15815.
8) 4-Hydroxy-2-oxopentanoate => Acetaldehyde. Acetaldehyde + Pyruvate <=> 4-Hydroxy-2-oxopentanoate (R00750, EC 4.1.3.39). Catalysed by 4-hydroxy 2-oxovalerate aldolase: K426_04860, K426_12675, K426_22939.
9) Acetaldehyde <=> Acetyl-CoA. Acetaldehyde + CoA + NAD+ <=> Acetyl-CoA + NADH + H+ (R00228, EC 1.2.1.10). Catalysed by acetaldehyde dehydrogenase: K426_04855, K426_12670, K426_22934.

Further reactions
  2-(1,2-Epoxy-1,2-dihydrophenyl)acetyl-CoA <=> 2-Oxepin-2(3H)-ylideneacetyl-CoA (R09837, EC 5.3.3.18). Catalysed by 2-(1,2-epoxy-1,2-dihydrophenyl)acetyl-CoA isomerase: K426_12155, K426_16180, K426_25099, K426_28360.
  3-Oxo-5,6-dehydrosuberyl-CoA => 5-Carboxy-2-pentenoyl-CoA. 3-Oxo-5,6-dehydrosuberyl-CoA + CoA <=> 5-Carboxy-2-pentenoyl-CoA + Acetyl-CoA (R09839, EC 2.3.1.223). Catalysed by 2-(1,2-epoxy-1,2-dihydrophenyl)acetyl-CoA isomerase: K426_12155, K426_16180, K426_25099, K426_28360.
  5-Carboxy-2-pentenoyl-CoA => (3S)-3-Hydroxyadipyl-CoA. 5-Carboxy-2-pentenoyl-CoA + H2O <=> (3S)-3-Hydroxyadipyl-CoA (R06942, EC 4.2.1.17). Catalysed by enoyl-CoA hydratase: K426_14135.
  (3S)-3-Hydroxyadipyl-CoA => 3-Oxoadipyl-CoA. (3S)-3-Hydroxyadipyl-CoA + NAD+ <=> 3-Oxoadipyl-CoA + NADH + H+ (R06941, EC 1.1.1.157). Catalysed by 3-hydroxybutyryl-CoA dehydrogenase: K426_01075.
  3-(2,3-Dihydroxyphenyl)propanoate => 2-Hydroxy-6-oxonona-2,4-diene-1,9-dioate. 3-(2,3-Dihydroxyphenyl)propanoate + Oxygen <=> 2-Hydroxy-6-oxonona-2,4-diene-1,9-dioate (R04376, EC 1.13.11.16). Catalysed by 2,3-dihydroxyphenylpropionate 1,2-dioxygenase: mhpB.
  2-Hydroxy-6-oxonona-2,4-diene-1,9-dioate => Succinate + 2-Hydroxy-2,4-pentadienoate. 2-Hydroxy-2,4-pentadienoate + Succinate <=> 2-Hydroxy-6-oxonona-2,4-diene-1,9-dioate + H2O (R02603, EC 3.7.1.14). Catalysed by 2-hydroxy-6-oxonona-2,4-dienedioate hydrolase: K426_04865, K426_12680, K426_15850, K426_18715.
  Phenylpropanoate => cis-3-(Carboxy-ethyl)-3,5-cyclo-hexadiene-1,2-diol. Phenylpropanoate + Oxygen + NADH + H+ <=> cis-3-(Carboxy-ethyl)-3,5-cyclo-hexadiene-1,2-diol + NAD+ (R06782, EC 1.14.12.19). Catalysed by 3-phenylpropionate/trans-cinnamate dioxygenase ferredoxin reductase component: K426_08890, K426_22114; 3-phenylpropionate/trans-cinnamate dioxygenase ferredoxin component: K426_28220, K426_28400.
  cis-3-(Carboxy-ethyl)-3,5-cyclo-hexadiene-1,2-diol => 3-(2,3-Dihydroxyphenyl)propanoate. cis-3-(Carboxy-ethyl)-3,5-cyclo-hexadiene-1,2-diol + NAD+ <=> 3-(2,3-Dihydroxyphenyl)propanoate + NADH + H+ (R06784, EC 1.3.1.87). Catalysed by 2,3-dihydroxy-2,3-dihydrophenylpropionate dehydrogenase: K426_22019.
  Phenylpyruvate <=> L-Phenylalanine. L-Phenylalanine + 2-Oxoglutarate <=> Phenylpyruvate + L-Glutamate (R00694, EC 2.6.1.1, 2.6.1.9). Catalysed by aspartate aminotransferase: K426_19840; histidinol-phosphate aminotransferase: K426_00510, K426_06810, K426_06815, K426_11090.
  D-Phenylalanine => Phenylpyruvate. D-Phenylalanine + H2O + Quinone <=> Phenylpyruvate + Ammonia + Hydroquinone (R01374, EC 1.4.5.1). Catalysed by D-amino-acid dehydrogenase: K426_07255.
  Phenylpyruvate => 2-Hydroxyphenylacetate. Phenylpyruvate + Oxygen <=> 2-Hydroxyphenylacetate + CO2 (R01372, EC 1.13.11.27). Catalysed by 4-hydroxyphenylpyruvate dioxygenase: K426_21339.
  D-Phenylalanine <=> Phenylpyruvate. D-Phenylalanine + 2-Oxoglutarate <=> Phenylpyruvate + D-Glutamate (R01582, EC 2.6.1.21). Catalysed by D-alanine transaminase: K426_20345.
  L-Phenylalanine => 2-Phenylacetamide. L-Phenylalanine + Oxygen <=> 2-Phenylacetamide + CO2 (R00698, EC 1.11.1.21). Catalysed by catalase-peroxidase: K426_25254.
  Phenethylamine <=> Phenylacetaldehyde. Phenethylamine + Oxygen + H2O <=> Phenylacetaldehyde + Ammonia + Hydrogen peroxide (R02613, EC 1.4.3.4). Catalysed by monoamine oxidase: K426_22789.
  L-Phenylalanine => L-Tyrosine. Tetrahydrobiopterin + L-Phenylalanine + Oxygen <=> Dihydrobiopterin + L-Tyrosine + H2O (R01795, EC 1.14.16.1). Catalysed by phenylalanine-4-hydroxylase: phhA (K426_21344), phhA (K426_22644).
  Phenylethyl alcohol <=> Phenylacetaldehyde. Phenylethyl alcohol + NAD+ <=> Phenylacetaldehyde + NADH + H+ (R02611, EC 1.1.1.90). Catalysed by aryl-alcohol dehydrogenase: K426_23384.
